Mismatch repair - Rothia aeria
KEGG pathway raj03430
Organism: Rothia aeria (Prokaryotes > Bacteria > Actinomycetota > Rothia)
The steps and any description are KEGG's general ones. This genome's genes are matched to them by orthology.
Class: Genetic Information Processing > Replication and repair

Genes:
RA11412_0109: ATP-dependent DNA helicase UvrD/PcrA [K03657; EC 5.6.2.4]
RA11412_2333: ATP-dependent DNA helicase SCO5184 [K03657; EC 5.6.2.4]
RA11412_2462: exodeoxyribonuclease VII large subunit [K03601; EC 3.1.11.6]
RA11412_2463: exodeoxyribonuclease VII small subunit [K03602; EC 3.1.11.6]
RA11412_0458: single-stranded DNA-binding protein [K03111]
RA11412_1609: single-stranded DNA-binding protein [K03111]
RA11412_1416: DNA polymerase III alpha subunit [K02337; EC 2.7.7.7]
RA11412_0481: DNA polymerase III beta subunit [K02338; EC 2.7.7.7]
RA11412_0857: DNA polymerase III subunits gamma and tau [K02343; EC 2.7.7.7]
RA11412_1855: DNA polymerase III delta subunit [K02340; EC 2.7.7.7]
RA11412_0022: DNA polymerase III delta prime subunit [K02341; EC 2.7.7.7]
RA11412_2338: hypothetical protein [K02342; EC 2.7.7.7]
RA11412_1180: DNA ligase [K01972; EC 6.5.1.2]
